Organism: Gossypium anomalum. Proteins placed by automatic annotation (unreviewed entries).

Other members. Genes: CXB51_022871 (A0A8J5Z9M5), CXB51_005136 (A0A8J5ZBP4)

Pathway: protein neddylation (protein modification) in Gossypium anomalum.
